Folate transport and metabolism - Roseinatronobacter sp. S2
KEGG pathway pbae04981
Organism: Roseinatronobacter sp. S2 (Prokaryotes > Bacteria > Alphaproteobacteria > Roseinatronobacter)
The steps and any description are KEGG's general ones. This genome's genes are matched to them by orthology.
Class: Organismal Systems > Digestive system

## Genes
- P8S53_08070: 5-formyltetrahydrofolate cyclo-ligase [K01934; EC 6.3.3.2]
- P8S53_18140: 5-formyltetrahydrofolate cyclo-ligase [K01934; EC 6.3.3.2]
- P8S53_18155: 5-formyltetrahydrofolate cyclo-ligase [K01934; EC 6.3.3.2]
- P8S53_12975: dihydrofolate reductase [K00287; EC 1.5.1.3]
- glyA (P8S53_07820): serine hydroxymethyltransferase [K00600; EC 2.1.2.1]
- P8S53_12980: thymidylate synthase [K00560; EC 2.1.1.45]
- bmt (P8S53_03355): betaine--homocysteine S-methyltransferase [K00548; EC 2.1.1.13]
- P8S53_07875: methyltetrahydrofolate cobalamin methyltransferase [K00548; EC 2.1.1.13]
